Chorismate biosynthesis in Eimeria tenella

Class: Metabolic intermediate biosynthesis. Proteins placed by automatic annotation (unreviewed entries).

Sub-pathway: chorismate from D-erythrose 4-phosphate and phosphoenolpyruvate
Step 1 of 7: 3-deoxy-7-phosphoheptulonate synthase (EC 2.5.1.54). Genes: ETH_00003830 (U6L969)
  D-erythrose 4-phosphate + phosphoenolpyruvate + H2O = 7-phospho-2-dehydro-3-deoxy-D-arabino-heptonate + phosphate [RHEA:14717]

Not placed at a step:
Other members. Genes: ETH_00032645 (U6L0Z2)
